Organism: Lupinus angustifolius. Proteins placed by automatic annotation (unreviewed entries).

Sub-pathway: protoheme from protoporphyrin-IX
Step 1 of 1: protoporphyrin ferrochelatase (EC 4.98.1.1). Genes: TanjilG_29909 (A0A1J7G674), TanjilG_06328 (A0A1J7ISS2), TanjilG_09830 (A0A4P1QWG5), TanjilG_30653 (A0A4P1RPN8)
  heme b + 2 H(+) = protoporphyrin IX + Fe(2+) [RHEA:22584]

Pathway: protoheme biosynthesis (porphyrin-containing compound metabolism) in Lupinus angustifolius.
